Naphthalene degradation - Arsenophonus endosymbiont of Aphis craccivora
KEGG pathway aed00626
Organism: Arsenophonus endosymbiont of Aphis craccivora (Prokaryotes > Bacteria > Enterobacteria > Arsenophonus)
Projected from a reference pathway through KEGG orthologs, so not all of it need apply to this organism.
Class: Metabolism > Xenobiotics biodegradation and metabolism

[Reactions]
  1-Hydroxymethylnaphthalene => 1-Naphthaldehyde. 1-Hydroxymethylnaphthalene + NAD+ <=> 1-Naphthaldehyde + NADH + H+ (R06917, EC 1.1.1.1). Catalysed by alcohol dehydrogenase: E3U36_01885.
  (2-Naphthyl)methanol => 2-Naphthaldehyde. (2-Naphthyl)methanol + NAD+ <=> 2-Naphthaldehyde + NADH + H+ (R06927, EC 1.1.1.1). Catalysed by alcohol dehydrogenase: E3U36_01885.
